Organism: Oryza sativa ssp. indica
Source: MapMan bin assignment (PLAZA 5.0)

Genes assigned to this bin (1):
- OsR498G0306870800.01

MapMan bin: Protein modification > acetylation > NatB N-terminal acetylase complex > catalytic component NAA20
Identifier: 18.2.2.1
Parent bin: Protein modification > acetylation > NatB N-terminal acetylase complex
